Organism: Magnolia biondii
Source: MapMan bin assignment (PLAZA 5.0)

Genes assigned to this bin (18):
MBI06_g04291_MAGBIO, MBI06_g29668_MAGBIO, MBI06_g38099_MAGBIO, MBI06_g47472_MAGBIO, MBI07_g26936_MAGBIO, MBI07_g32390_MAGBIO, MBI07_g34680_MAGBIO, MBI07_g48315_MAGBIO, MBI10_g18318_MAGBIO, MBI10_g18319_MAGBIO, MBI11_g29217_MAGBIO, MBI14_g08058_MAGBIO, MBI18_g12408_MAGBIO, MBI18_g24875_MAGBIO, MBI18_g24881_MAGBIO, MBI18_g24883_MAGBIO, MBI18_g24885_MAGBIO, MBI19_g34786_MAGBIO

MapMan bin: Solute transport > carrier-mediated transport > TOC superfamily > sugar efflux transporter (SWEET)
Identifier: 24.2.6.1
Parent bin: Solute transport > carrier-mediated transport > TOC superfamily
